# Photosynthesis > photophosphorylation > chlororespiration > NADH dehydrogenase-like (NDH) complex > assembly and maintenance > assembly factor (CRR42)

Organism: Lotus japonicus
Source: MapMan bin assignment (PLAZA 5.0)

Genes assigned to this bin (1):
- Lj6g0001809

Identifier: 1.1.8.1.6.9
Parent bin: Photosynthesis > photophosphorylation > chlororespiration > NADH dehydrogenase-like (NDH) complex > assembly and maintenance
